Organism: Acidithiobacillus caldus SM-1. Proteins placed by automatic annotation (unreviewed entries).

Sub-pathway: lipid IV(A) from (3R)-3-hydroxytetradecanoyl-[acyl-carrier-protein] and UDP-N-acetyl-alpha-D-glucosamine
Step 1 of 6: acyl-[acyl-carrier-protein]--UDP-N-acetylglucosamine O-acyltransferase (EC 2.3.1.129). Genes: lpxA (Atc_0853, F9ZM20)
  a (3R)-hydroxyacyl-[ACP] + UDP-N-acetyl-alpha-D-glucosamine = a UDP-3-O-[(3R)-3-hydroxyacyl]-N-acetyl-alpha-D-glucosamine + holo-[ACP] [RHEA:67812]
Step 2 of 6: UDP-3-O-acyl-N-acetylglucosamine deacetylase (EC 3.5.1.108). Genes: lpxC (Atc_2646, F9ZQV4)
  a UDP-3-O-[(3R)-3-hydroxyacyl]-N-acetyl-alpha-D-glucosamine + H2O = a UDP-3-O-[(3R)-3-hydroxyacyl]-alpha-D-glucosamine + acetate [RHEA:67816]
Step 4 of 6: UDP-2,3-diacylglucosamine diphosphatase (EC 3.6.1.54). Genes: lpxH (Atc_2449, F9ZRT2)
  UDP-2-N,3-O-bis[(3R)-3-hydroxytetradecanoyl]-alpha-D-glucosamine + H2O = 2-N,3-O-bis[(3R)-3-hydroxytetradecanoyl]-alpha-D-glucosaminyl 1-phosphate + UMP + 2 H(+) [RHEA:25213]
Step 6 of 6: tetraacyldisaccharide 4'-kinase (EC 2.7.1.130). Genes: lpxK (Atc_0324, F9ZPD2)
  a lipid A disaccharide + ATP = a lipid IVA + ADP + H(+) [RHEA:67840]

Pathway: lipid IV(A) biosynthesis (glycolipid biosynthesis) in Acidithiobacillus caldus SM-1.
